LPS lipid A biosynthesis in Pseudoleptotrichia goodfellowii F0264

Class: Bacterial outer membrane biogenesis. Proteins placed by automatic annotation (unreviewed entries).

Member: glucosamine-1-phosphate N-acetyltransferase (EC 2.3.1.157); UDP-N-acetylglucosamine diphosphorylase (EC 2.7.7.23). Genes: glmU (HMPREF0554_0168, D0GMS5)
  alpha-D-glucosamine 1-phosphate + acetyl-CoA = N-acetyl-alpha-D-glucosamine 1-phosphate + CoA + H(+) [RHEA:13725]
  N-acetyl-alpha-D-glucosamine 1-phosphate + UTP + H(+) = UDP-N-acetyl-alpha-D-glucosamine + diphosphate [RHEA:13509]
Member: UDP-3-O-(3-hydroxymyristoyl)glucosamine N-acyltransferase (EC 2.3.1.191). Genes: lpxD (HMPREF0554_1898, D0GNA5)
  a UDP-3-O-[(3R)-3-hydroxyacyl]-alpha-D-glucosamine + a (3R)-hydroxyacyl-[ACP] = a UDP-2-N,3-O-bis[(3R)-3-hydroxyacyl]-alpha-D-glucosamine + holo-[ACP] + H(+) [RHEA:53836]
